Organism: Saccharum spontaneum
Source: MapMan bin assignment (PLAZA 5.0)

Genes assigned to this bin (2):
- Sspon.04G0026520-1P
- Sspon.04G0026520-1T

MapMan bin: Protein modification > phosphorylation > bifunctional cGMP-dependent protein kinase and phosphatase (PKG)
Identifier: 18.4.23
Parent bin: Protein modification > phosphorylation
